A KEGG organism pathway
Organism: Acetobacter aceti (Prokaryotes > Bacteria > Alphaproteobacteria > Acetobacter)
Projected from a reference pathway through KEGG orthologs, so not all of it need apply to this organism.

[Genes]
  A0U92_06485: secretion protein [K12340]
  A0U92_07385: transporter [K12340]
  A0U92_14160: multidrug ABC transporter [K11003]
  A0U92_14165: ABC transporter ATP-binding protein [K11004]
  A0U92_09035: hypothetical protein [K02453]
  A0U92_07140: type II secretion system protein [K02455]
  A0U92_04295: type II secretion system protein GspG [K02456]
  A0U92_07150: hypothetical protein [K02458]
  A0U92_07155: general secretion pathway protein GspJ [K02459]
  A0U92_07115: general secretion pathway protein GspK [K02460]
  A0U92_07125: general secretion pathway protein GspL [K02461]
  A0U92_07120: general secretion pathway protein GspM [K02462]
  A0U92_07135: type II secretion system protein GspE [K02454; EC 7.4.2.8]
  A0U92_07580: preprotein translocase subunit SecD [K03072]
  A0U92_07575: preprotein translocase subunit SecF [K03074]
  A0U92_13390: preprotein translocase subunit SecE [K03073]
  A0U92_04995: preprotein translocase subunit SecG [K03075]
  A0U92_00940: preprotein translocase subunit SecY [K03076]
  A0U92_08745: preprotein translocase subunit YajC [K03210]
  A0U92_12115: membrane protein insertase YidC [K03217]
  A0U92_04950: preprotein translocase subunit SecA [K03070; EC 7.4.2.8]
  A0U92_10320: signal recognition particle-docking protein FtsY [K03110]
  A0U92_06820: protein-export chaperone SecB [K03071]
  A0U92_01595: preprotein translocase subunit SecB [K03071]
  A0U92_01695: signal recognition particle protein [K03106; EC 3.6.5.4]
  A0U92_00775: preprotein translocase subunit TatA [K03116]
  A0U92_00030: preprotein translocase subunit TatB [K03117]
  A0U92_00035: preprotein translocase subunit TatC [K03118]
  A0U92_12675: conjugal transfer protein TraG [K03205; EC 7.4.2.8]
  A0U92_00570: hypothetical protein [K11904]
  A0U92_00515: hypothetical protein [K11903]
  A0U92_00590: hypothetical protein [K11891]
  A0U92_00585: hypothetical protein [K11892]
  A0U92_00510: ClpV1 family T6SS ATPase [K11907]
  A0U92_00575: hypothetical protein [K11913]

This pathway is Bacterial secretion system - Acetobacter aceti.
KEGG pathway aace03070
Class: Environmental Information Processing > Membrane transport
